Organism: Faecalicatena contorta. Proteins placed by automatic annotation (unreviewed entries).

Member: purine-nucleoside phosphorylase (EC 2.4.2.1). Genes: SAMN05216529_101142 (A0A316A2V2)
  a purine 2'-deoxy-D-ribonucleoside + phosphate = a purine nucleobase + 2-deoxy-alpha-D-ribose 1-phosphate [RHEA:36431]

Pathway: purine nucleoside salvage (purine metabolism) in Faecalicatena contorta.
